# Clostridiaceae bacterium M8S5

Carbohydrate-active enzymes of this genome, by CAZy family (locus or protein name [GenBank protein]).
Taxonomy ID: 3035240
Lineage: cellular organisms; Bacteria; Bacillati; Bacillota; Clostridia; Eubacteriales; Clostridiaceae; unclassified Clostridiaceae
Glycoside Hydrolases (GH) in 29 proteins; GlycosylTransferases (GT) in 20 proteins; Carbohydrate Esterases (CE) in 5 proteins; Carbohydrate-Binding Modules (CBM) in 22 proteins

GH1 (1): PV797_01150 [WDV46317.1]
GH2 (1): PV797_01130 [WDV46313.1]
GH3 (2): PV797_03735 (NagZ) [WDV46813.1]; PV797_12665 [WDV44378.1]
GH4 (1): PV797_03810 [WDV46828.1]
GH13 (3): PV797_06850 [WDV47387.1]; PV797_06700 [WDV47371.1]; PV797_17785 (TreC) [WDV45357.1]
GH18 (3): PV797_01270 [WDV46340.1]; PV797_06525 [WDV47353.1]; PV797_17610 [WDV45322.1]
GH18+CBM2+CBM2+GH18 (1): PV797_16100 [WDV45031.1]
GH18+CBM5 (1): PV797_03180 [WDV46707.1]
GH20 (1): PV797_01630 [WDV46409.1]
GH23 (2): PV797_06460 [WDV47340.1]; PV797_06255 [WDV47305.1]
GH29 (2): PV797_01135 [WDV46314.1]; PV797_09505 [WDV47910.1]
GH31 (1): PV797_06710 [WDV47373.1]
GH38 (1): PV797_17930 [WDV45385.1]
GH65 (1): PV797_06665 [WDV47364.1]
GH170 (2): PV797_05905 [WDV47238.1]; PV797_13295 [WDV44486.1]
GT1 (1): PV797_10490 [WDV48103.1]
GT2 (6): PV797_07120 [WDV47441.1]; PV797_11435 [WDV44139.1]; PV797_14125 [WDV44648.1]; PV797_19885 [WDV45729.1]; PV797_19890 [WDV45730.1]; PV797_11430 [WDV44138.1]
GT2+GT4 (1): PV797_12050 [WDV44257.1]
GT4 (3): PV797_17300 [WDV45263.1]; PV797_14600 [WDV44739.1]; PV797_11460 (fragment) [WDV44144.1]
GT26 (1): PV797_17275 [WDV45258.1]
GT28 (1): PV797_11645 (MurG) [WDV44179.1]
GT51 (1): PV797_07460 [WDV47509.1]
GT119 (2): PV797_11650 (FtsW) [WDV44180.1]; PV797_04820 (RodA) [WDV47026.1]
GTnc (3): PV797_00355 (PseG) [WDV46163.1]; PV797_00280 (PseG) [WDV46148.1]; PV797_03970 [WDV46860.1]
CE4 (2): PV797_14645 [WDV44748.1]; PV797_08825 [WDV47778.1]
CE9 (3): PV797_05580 (NagA) [WDV47173.1]; PV797_20700 (NagA) [WDV45883.1]; PV797_03815 (NagA) [WDV46829.1]
CBM2+GH18 (1): PV797_16695 [WDV45142.1]
CBM5+GH18+CBM5 (1): PV797_16705 [WDV45144.1]
CBM12+CBM2+GH18 (1): PV797_16260 [WDV45062.1]
CBM34+GH13 (1): PV797_06675 [WDV47366.1]
CBM41+CBM41+GH13 (1): PV797_02680 (PulA) [WDV46611.1]
CBM50 (10): PV797_02940 [WDV46660.1]; PV797_09120 [WDV47835.1]; PV797_07195 [WDV47456.1]; PV797_03915 [WDV46849.1]; PV797_17755 [WDV45351.1]; PV797_20540 [WDV45855.1]; PV797_11955 (SafA) [WDV48242.1]; PV797_04840 [WDV47030.1]; PV797_20520 [WDV45851.1]; PV797_21405 [WDV46003.1]
CBM50+CBM50+CBM50+GH18 (1): PV797_17255 [WDV45254.1]
CBM54 (1): PV797_19845 [WDV45721.1]
CBM96+CBM96 (1): PV797_05490 [WDV47155.1]
CBMnc (1): PV797_12045 [WDV44256.1]